Pathway: Nitrotoluene degradation - Allochromatium tepidum
KEGG pathway atep00633
Organism: Allochromatium tepidum (Prokaryotes > Bacteria > other Gammaproteobacteria > Allochromatium)
The steps and any description are KEGG's general ones. This genome's genes are matched to them by orthology.
Class: Metabolism > Xenobiotics biodegradation and metabolism

Reactions
  2,4-Diamino-6-nitrotoluene <=> 2,4-Diamino-6-hydroxylaminotoluene (R08034, EC 1.12.99.6). Catalysed by hydrogenase large subunit: Atep_22470; hydrogenase small subunit: mbhS2 (Atep_22500).
  2,4-Diamino-6-hydroxylaminotoluene <=> 2,4,6-Triaminotoluene (R08035, EC 1.8.1.22). Catalysed by dissimilatory sulfite reductase alpha subunit: dsrA-2 (Atep_14700); dissimilatory sulfite reductase beta subunit: dsrB-1 (Atep_14710); dissimilatory sulfite reductase flavoprotein subunit: Atep_14780.
